(R)-pantothenate biosynthesis in Collinsella tanakaei YIT 12063

Class: Cofactor biosynthesis. Proteins placed by automatic annotation (unreviewed entries).

Sub-pathway: (R)-pantoate from 3-methyl-2-oxobutanoate
Step 2 of 2: 2-dehydropantoate 2-reductase (EC 1.1.1.169). Genes: HMPREF9452_01362 (G1WJ49)
  (R)-pantoate + NADP(+) = 2-dehydropantoate + NADPH + H(+) [RHEA:16233]
